Lelliottia_amnigena_S10_bc10__testmultiplegenomes_RAST_fbamodel_SEED_model (TheMEMOLab/SalmonMicrobialGenomeAtlas_SMGA): Reactions with no subsystem (part 4 of 4)
Organism: Lelliottia amnigena
377 reactions and 359 genes.

reaction | equation | compartment | EC | gene rule | PMID
fatty-acid-CoA thioesterase (tetradecenoate) | H2O + Tetradecenoyl-CoA => CoA + 2 H+ + tetradecenoate | cytosol_0 | - | Lelliottia_amnigena_S10_bc10__testmultiplegenomes.RAST.CDS.3917 or Lelliottia_amnigena_S10_bc10__testmultiplegenomes.RAST.CDS.3918 | -
3-hydroxyacyl-[acyl-carrier-protein] dehydratase (n-C16:1) | (R)-3-hydroxy-cis-palm-9-eoyl-[acyl-carrier protein] <=> H2O + trans-3-cis-9-palmitoleoyl-[acyl-carrier protein] | cytosol_0 | 4.2.1.61 | Lelliottia_amnigena_S10_bc10__testmultiplegenomes.RAST.CDS.4545 | -
polyphosphate kinase | ATP + Phosphate <=> ADP + PPi | cytosol_0 | 2.7.4.1 | Lelliottia_amnigena_S10_bc10__testmultiplegenomes.RAST.CDS.1339 | -
dTDP-6-deoxy-L-mannose:NADP+ 4-oxidoreductase | NADP + GDP-L-rhamnose <=> NADPH + H+ + GDP-4-oxo-L-rhamnose | cytosol_0 | 1.1.1.133 | Lelliottia_amnigena_S10_bc10__testmultiplegenomes.RAST.CDS.904 or Lelliottia_amnigena_S10_bc10__testmultiplegenomes.RAST.CDS.903 | -
N-Acetyl-D-glucosamine(anhydrous)N-Acetylmuramyl-tripeptide amidase | H2O + N-Acetyl-D-glucosamine(anhydrous)N-Acetylmuramyl-tripeptide <=> L-alanine-D-glutamate-meso-2,6-diaminoheptanedioate + N-Acetyl-D-glucosamine(anhydrous)N-Acetylmuramic acid | cytosol_0 | - | (Lelliottia_amnigena_S10_bc10__testmultiplegenomes.RAST.CDS.3643 or Lelliottia_amnigena_S10_bc10__testmultiplegenomes.RAST.CDS.4433 or Lelliottia_amnigena_S10_bc10__testmultiplegenomes.RAST.CDS.4432) or (Lelliottia_amnigena_S10_bc10__testmultiplegenomes.RAST.CDS.4432 or Lelliottia_amnigena_S10_bc10__testmultiplegenomes.RAST.CDS.3282 or Lelliottia_amnigena_S10_bc10__testmultiplegenomes.RAST.CDS.4433 or Lelliottia_amnigena_S10_bc10__testmultiplegenomes.RAST.CDS.1295 or Lelliottia_amnigena_S10_bc10__testmultiplegenomes.RAST.CDS.1759 or Lelliottia_amnigena_S10_bc10__testmultiplegenomes.RAST.CDS.1294) | -
anhydrous-N-Acetylmuramyl-tripeptide amidase | H2O + 1,6-anhydrous-N-Acetylmuramyl-tripeptide <=> L-alanine-D-glutamate-meso-2,6-diaminoheptanedioate + 1,6-anhydrous-N-Acetylmuramate | cytosol_0 | - | (Lelliottia_amnigena_S10_bc10__testmultiplegenomes.RAST.CDS.3643 or Lelliottia_amnigena_S10_bc10__testmultiplegenomes.RAST.CDS.4432 or Lelliottia_amnigena_S10_bc10__testmultiplegenomes.RAST.CDS.4433) or (Lelliottia_amnigena_S10_bc10__testmultiplegenomes.RAST.CDS.1294 or Lelliottia_amnigena_S10_bc10__testmultiplegenomes.RAST.CDS.1759 or Lelliottia_amnigena_S10_bc10__testmultiplegenomes.RAST.CDS.1295 or Lelliottia_amnigena_S10_bc10__testmultiplegenomes.RAST.CDS.4432 or Lelliottia_amnigena_S10_bc10__testmultiplegenomes.RAST.CDS.4433 or Lelliottia_amnigena_S10_bc10__testmultiplegenomes.RAST.CDS.3282) | -
1,6-anhydrous-N-Acetylmuramate kinase | H2O + ATP + 1,6-anhydrous-N-Acetylmuramate => ADP + MurNAc 6-phosphate | cytosol_0 | - | Lelliottia_amnigena_S10_bc10__testmultiplegenomes.RAST.CDS.4997 | -
anhydrous-N-Acetylmuramyl-tetrapeptide amidase | H2O + 1,6-anhydrous-N-Acetylmuramyl-tetrapeptide <=> L-alanine-D-glutamate-meso-2,6-diaminoheptanedioate-D-alanine + 1,6-anhydrous-N-Acetylmuramate | cytosol_0 | - | (Lelliottia_amnigena_S10_bc10__testmultiplegenomes.RAST.CDS.3643 or Lelliottia_amnigena_S10_bc10__testmultiplegenomes.RAST.CDS.4433 or Lelliottia_amnigena_S10_bc10__testmultiplegenomes.RAST.CDS.4432) or (Lelliottia_amnigena_S10_bc10__testmultiplegenomes.RAST.CDS.4432 or Lelliottia_amnigena_S10_bc10__testmultiplegenomes.RAST.CDS.3282 or Lelliottia_amnigena_S10_bc10__testmultiplegenomes.RAST.CDS.4433 or Lelliottia_amnigena_S10_bc10__testmultiplegenomes.RAST.CDS.1294 or Lelliottia_amnigena_S10_bc10__testmultiplegenomes.RAST.CDS.1759 or Lelliottia_amnigena_S10_bc10__testmultiplegenomes.RAST.CDS.1295) | -
UDP-N-acetylmuramate:L-alanyl-gamma-D-glutamyl-meso-diaminopimelate-D-alanine ligase | ATP + UDP-MurNAc + L-alanine-D-glutamate-meso-2,6-diaminoheptanedioate-D-alanine => ADP + Phosphate + H+ + UDP-N-acetylmuramoyl-L-alanyl-D-gamma-glutamyl-meso-2,6-diaminopimelate-D-alanine | cytosol_0 | - | Lelliottia_amnigena_S10_bc10__testmultiplegenomes.RAST.CDS.3360 or Lelliottia_amnigena_S10_bc10__testmultiplegenomes.RAST.CDS.3362 or Lelliottia_amnigena_S10_bc10__testmultiplegenomes.RAST.CDS.3361 | -
isohexadecanoyl-Diacylglycerol kinase | ATP + 1,2-Diisohexadecanoyl-sn-glycerol => ADP + 1,2-diisohexadecanoyl-sn-glycerol 3-phosphate | cytosol_0 | 2.7.1.107 | Lelliottia_amnigena_S10_bc10__testmultiplegenomes.RAST.CDS.3152 | -
isohexadecanoyl-phosphatidate cytidylyltransferase | CTP + 1,2-diisohexadecanoyl-sn-glycerol 3-phosphate => PPi + H+ + CDP-1,2-diisohexadecanoylglycerol | cytosol_0 | 2.7.7.41 | Lelliottia_amnigena_S10_bc10__testmultiplegenomes.RAST.CDS.3716 | -
Lysophospholipase L2 (2-acylglycerophosphoglycerol, n-C14:1) | H2O + 2-Acyl-sn-glycero-3-phosphoglycerol tetradec-7-enoyl => H+ + Glycerophosphoglycerol + tetradecenoate | cytosol_0 | 3.1.1.5 | Lelliottia_amnigena_S10_bc10__testmultiplegenomes.RAST.CDS.2604 | -
diacylglycerol kinase (n-C18:0) | ATP + 1,2-Diacyl-sn-glycerol dioctadecanoyl => ADP + 1,2-dioctadecanoyl-sn-glycerol 3-phosphate | cytosol_0 | 2.7.1.107 | Lelliottia_amnigena_S10_bc10__testmultiplegenomes.RAST.CDS.3152 | -
CDP-diacylglycerol synthetase (n-C18:0) | CTP + 1,2-dioctadecanoyl-sn-glycerol 3-phosphate => PPi + H+ + CDP-1,2-dioctadecanoylglycerol | cytosol_0 | 2.7.7.41 | Lelliottia_amnigena_S10_bc10__testmultiplegenomes.RAST.CDS.3716 | -
CDP-Diacylglycerol pyrophostatase (n-C18:0) | H2O + CDP-1,2-dioctadecanoylglycerol => CMP + H+ + 1,2-dioctadecanoyl-sn-glycerol 3-phosphate | cytosol_0 | 3.6.1.26 | Lelliottia_amnigena_S10_bc10__testmultiplegenomes.RAST.CDS.2715 | -
NADH:hydrogen-peroxide oxidoreductase | NADH + H2O2 + H+ => 2 H2O + NAD | cytosol_0 | 1.11.1.1 | Lelliottia_amnigena_S10_bc10__testmultiplegenomes.RAST.CDS.4148 or (Lelliottia_amnigena_S10_bc10__testmultiplegenomes.RAST.CDS.4149 or Lelliottia_amnigena_S10_bc10__testmultiplegenomes.RAST.CDS.4150) | -
FMNH2-dependent monooxygenase (butanesulfonate) | O2 + FMNH2 + butanesulfonate => H2O + FMN + H+ + Sulfite + Butanal | cytosol_0 | 1.14.14.5 | Lelliottia_amnigena_S10_bc10__testmultiplegenomes.RAST.CDS.4528 | -
1-Deoxy-D-xylulose kinase | ATP + 1-Deoxy-D-xylulose => ADP + H+ + 1-deoxy-D-xylulose5-phosphate | cytosol_0 | 2.7.1.- | Lelliottia_amnigena_S10_bc10__testmultiplegenomes.RAST.CDS.3046 | -
3-Phospho-D-glyceroyl phosphate phosphohydrolase | H2O + 1,3-Bisphospho-D-glycerate => Phosphate + H+ + 3-Phosphoglycerate | cytosol_0 | 3.6.1.7 | Lelliottia_amnigena_S10_bc10__testmultiplegenomes.RAST.CDS.1666 or Lelliottia_amnigena_S10_bc10__testmultiplegenomes.RAST.CDS.1665 or Lelliottia_amnigena_S10_bc10__testmultiplegenomes.RAST.CDS.4564 | -
Arbutin 6-phosphate glucohydrolase | H2O + Arbutin-6P <=> D-glucose-6-phosphate + Quinol | cytosol_0 | 3.2.1.86 | Lelliottia_amnigena_S10_bc10__testmultiplegenomes.RAST.CDS.4361 or Lelliottia_amnigena_S10_bc10__testmultiplegenomes.RAST.CDS.1336 or Lelliottia_amnigena_S10_bc10__testmultiplegenomes.RAST.CDS.2599 or Lelliottia_amnigena_S10_bc10__testmultiplegenomes.RAST.CDS.2897 or Lelliottia_amnigena_S10_bc10__testmultiplegenomes.RAST.CDS.1843 or Lelliottia_amnigena_S10_bc10__testmultiplegenomes.RAST.CDS.1844 or Lelliottia_amnigena_S10_bc10__testmultiplegenomes.RAST.CDS.1670 or Lelliottia_amnigena_S10_bc10__testmultiplegenomes.RAST.CDS.1023 | -
13-methyl-3-hydroxy-tetra-decanoyl-ACP hydro-lyase | 13-methyl-3-hydroxy-tetra-decanoyl-ACP <=> H2O + 13-methyl-trans-tetra-dec-2-enoyl-ACP | cytosol_0 | 4.2.1.0 | Lelliottia_amnigena_S10_bc10__testmultiplegenomes.RAST.CDS.4545 | -
13-methyl-trans-tetra-dec-2-enoyl-ACP:NAD+ oxidoreductase (A-specific) | NADH + H+ + 13-methyl-trans-tetra-dec-2-enoyl-ACP => NAD + 13-methyl-tetra-decanoyl-ACP | cytosol_0 | 1.3.1.0 | Lelliottia_amnigena_S10_bc10__testmultiplegenomes.RAST.CDS.260 | -
6 phospho beta glucosidase | H2O + Salicin-6P => D-glucose-6-phosphate + Saligenin | cytosol_0 | - | Lelliottia_amnigena_S10_bc10__testmultiplegenomes.RAST.CDS.4361 or Lelliottia_amnigena_S10_bc10__testmultiplegenomes.RAST.CDS.2599 or Lelliottia_amnigena_S10_bc10__testmultiplegenomes.RAST.CDS.1336 or Lelliottia_amnigena_S10_bc10__testmultiplegenomes.RAST.CDS.2897 or Lelliottia_amnigena_S10_bc10__testmultiplegenomes.RAST.CDS.1844 or Lelliottia_amnigena_S10_bc10__testmultiplegenomes.RAST.CDS.1843 or Lelliottia_amnigena_S10_bc10__testmultiplegenomes.RAST.CDS.1670 or Lelliottia_amnigena_S10_bc10__testmultiplegenomes.RAST.CDS.1023 | -
isoheptadecanoyl-Diacylglycerol kinase | ATP + 1,2-Diisoheptadecanoyl-sn-glycerol <=> ADP + 1,2-diisoheptadecanoyl-sn-glycerol 3-phosphate | cytosol_0 | 2.7.1.107 | Lelliottia_amnigena_S10_bc10__testmultiplegenomes.RAST.CDS.3152 | -
isoheptadecanoyl-phosphatidate cytidylyltransferase | CTP + 1,2-diisoheptadecanoyl-sn-glycerol 3-phosphate => PPi + H+ + CDP-1,2-diisoheptadecanoylglycerol | cytosol_0 | 2.7.7.41 | Lelliottia_amnigena_S10_bc10__testmultiplegenomes.RAST.CDS.3716 | -
3-hydroxyacyl-[acyl-carrier-protein] dehydratase (n-C18:0) | R-3-Hydroxyoctadecanoyl-acyl-carrierprotein- <=> H2O + trans-octadec-2-enoyl-[acyl-carrier protein] | cytosol_0 | 4.2.1.61 | Lelliottia_amnigena_S10_bc10__testmultiplegenomes.RAST.CDS.3721 | -
enoyl-[acyl-carrier-protein] reductase (NADH) (n-C18:0) | NADH + H+ + trans-octadec-2-enoyl-[acyl-carrier protein] <=> NAD + Octadecanoyl-ACP | cytosol_0 | 1.3.1.9 | Lelliottia_amnigena_S10_bc10__testmultiplegenomes.RAST.CDS.260 | -
10-methyl-3-hydroxy-dodecanoyl-ACP hydro-lyase | 10-methyl-3-hydroxy-dodecanoyl-ACP <=> H2O + 10-methyl-trans-dodec-2-enoyl-ACP | cytosol_0 | 4.2.1.0 | Lelliottia_amnigena_S10_bc10__testmultiplegenomes.RAST.CDS.3721 or Lelliottia_amnigena_S10_bc10__testmultiplegenomes.RAST.CDS.4545 | -
10-methyl-trans-dodec-2-enoyl-ACP:NAD+ oxidoreductase (A-specific) | NADH + H+ + 10-methyl-trans-dodec-2-enoyl-ACP => NAD + 10-methyl-dodecanoyl-ACP | cytosol_0 | 1.3.1.0 | Lelliottia_amnigena_S10_bc10__testmultiplegenomes.RAST.CDS.260 | -
3-Oxooctodecanoyl-ACP:malonyl-[acyl-carrier-protein] C-acyltransferase (decarboxylating) | hexadecanoyl-acp + Malonyl-acyl-carrierprotein- => CO2 + ACP + 3-Oxooctodecanoyl-ACP | cytosol_0 | 2.3.1.0 | (Lelliottia_amnigena_S10_bc10__testmultiplegenomes.RAST.CDS.1209 or Lelliottia_amnigena_S10_bc10__testmultiplegenomes.RAST.CDS.1208) or Lelliottia_amnigena_S10_bc10__testmultiplegenomes.RAST.CDS.4719 | -
3-Hydroxyoctodecanoyl-ACP:NADP+ oxidoreductase | NADPH + H+ + 3-Oxooctodecanoyl-ACP <=> NADP + 3-Hydroxyoctodecanoyl-ACP | cytosol_0 | 1.1.1.0 | Lelliottia_amnigena_S10_bc10__testmultiplegenomes.RAST.CDS.4717 | -
trans-Octodec-2-enoyl-ACP hydro-lyase | 3-Hydroxyoctodecanoyl-ACP <=> H2O + trans-Octodec-2-enoyl-ACP | cytosol_0 | 4.2.1.0 | Lelliottia_amnigena_S10_bc10__testmultiplegenomes.RAST.CDS.3721 | -
isopentadecanoyl-lipoteichoic acid synthesis (n=24), linked, N-acetylglucosamine substituted | 24 UDP-N-acetylglucosamine + Isopentadecanoyllipoteichoic acid (n=24), linked, unsubstituted <=> 24 UDP + Isopentadecanoyllipoteichoic acid (n=24), linked, N-acetyl-D-glucosamine | cytosol_0 | 2.7.8.- | Lelliottia_amnigena_S10_bc10__testmultiplegenomes.RAST.CDS.2645 or Lelliottia_amnigena_S10_bc10__testmultiplegenomes.RAST.CDS.2644 | -
rxn04132 | H2O + 5-Hydroxyisourate => CO2 + H+ + (R)-Allantoin | cytosol_0 | - | unknown gene | -
nitric oxide, NAD(P)H2:oxygen oxidoreductase | NADH + 2 O2 + 2 NO => NAD + H+ + 2 Nitrate | cytosol_0 | 1.14.12.17 | Lelliottia_amnigena_S10_bc10__testmultiplegenomes.RAST.CDS.1409 | -
anteisopentadecanoyl-Diacylglycerol kinase | ATP + 1,2-Dianteisopentadecanoyl-sn-glycerol <=> ADP + 1,2-dianteisopentadecanoyl-sn-glycerol 3-phosphate | cytosol_0 | 2.7.1.107 | Lelliottia_amnigena_S10_bc10__testmultiplegenomes.RAST.CDS.3152 | -
anteisopentadecanoyl-phosphatidate cytidylyltransferase | CTP + 1,2-dianteisopentadecanoyl-sn-glycerol 3-phosphate => PPi + H+ + CDP-1,2-dianteisopentadecanoylglycerol | cytosol_0 | 2.7.7.41 | Lelliottia_amnigena_S10_bc10__testmultiplegenomes.RAST.CDS.3716 | -
FMN-dependent monooxygenase (taurine) | O2 + Taurine + FMNH2 => H2O + FMN + H+ + Sulfite + Aminoacetaldehyde | cytosol_0 | 1.14.14.5 | Lelliottia_amnigena_S10_bc10__testmultiplegenomes.RAST.CDS.4528 | -
9-methyl-3-hydroxy-decanoyl-ACP hydro-lyase | 9-methyl-3-hydroxy-decanoyl-ACP <=> H2O + 9-methyl-trans-dec-2-enoyl-ACP | cytosol_0 | 4.2.1.0 | Lelliottia_amnigena_S10_bc10__testmultiplegenomes.RAST.CDS.4545 | -
9-methyl-trans-dec-2-enoyl-ACP:NAD+ oxidoreductase (A-specific) | NADH + H+ + 9-methyl-trans-dec-2-enoyl-ACP => NAD + 9-methyl-decanoyl-ACP | cytosol_0 | 1.3.1.0 | Lelliottia_amnigena_S10_bc10__testmultiplegenomes.RAST.CDS.260 | -
Lysophospholipase L2 (2-acylglycerophosphoethanolamine, n-C14:1) | H2O + 2-Acyl-sn-glycero-3-phosphoethanolamine tetradec-7-enoyl => H+ + Glycerophosphoethanolamine + tetradecenoate | cytosol_0 | 3.1.1.5 | Lelliottia_amnigena_S10_bc10__testmultiplegenomes.RAST.CDS.2604 | -
FACOAL140(ISO) | ATP + CoA + fa1 => PPi + AMP + fa1coa | cytosol_0 | 6.2.1.3 | Lelliottia_amnigena_S10_bc10__testmultiplegenomes.RAST.CDS.501 or Lelliottia_amnigena_S10_bc10__testmultiplegenomes.RAST.CDS.5042 or Lelliottia_amnigena_S10_bc10__testmultiplegenomes.RAST.CDS.500 | -
malonate carboxy lyase biotin independentbiotin dependent | H+ + Malonate => CO2 + Acetate | cytosol_0 | 4.1.1.88, 4.1.1.89 | Lelliottia_amnigena_S10_bc10__testmultiplegenomes.RAST.CDS.2362 or Lelliottia_amnigena_S10_bc10__testmultiplegenomes.RAST.CDS.2365 or Lelliottia_amnigena_S10_bc10__testmultiplegenomes.RAST.CDS.2363 or Lelliottia_amnigena_S10_bc10__testmultiplegenomes.RAST.CDS.2361 | -
FMNH2-dependent monooxygenase (ethanesulfonate) | O2 + FMNH2 + ethanesulfonate => H2O + FMN + H+ + Acetaldehyde + Sulfite | cytosol_0 | - | Lelliottia_amnigena_S10_bc10__testmultiplegenomes.RAST.CDS.4528 | -
nitric oxide, NADPH2:oxygen oxidoreductase | NADPH + 2 O2 + 2 NO => NADP + H+ + 2 Nitrate | cytosol_0 | 1.14.12.17 | Lelliottia_amnigena_S10_bc10__testmultiplegenomes.RAST.CDS.1409 | -
PPTT | Isopentenyldiphosphate + pendp => PPi + H+ + all-trans-Hexaprenyl diphosphate | cytosol_0 | 2.5.1.-, 2.5.1.33 | Lelliottia_amnigena_S10_bc10__testmultiplegenomes.RAST.CDS.2185 | -
trans-hexaprenyltranstransferase | Isopentenyldiphosphate + all-trans-Hexaprenyl diphosphate => PPi + H+ + all-trans-Heptaprenyl diphosphate | cytosol_0 | 2.5.1.-, 2.5.1.30 | Lelliottia_amnigena_S10_bc10__testmultiplegenomes.RAST.CDS.2185 | -
4-methyl-trans-pent-2-enoyl-ACP:NAD+ oxidoreductase (A-specific) | NADH + H+ + 4-methyl-trans-pent-2-enoyl-ACP => NAD + 4-methyl-pentanoyl-ACP | cytosol_0 | 1.3.1.0 | Lelliottia_amnigena_S10_bc10__testmultiplegenomes.RAST.CDS.260 | -
12-methyl-trans-tridec-2-enoyl-ACP:NAD+ oxidoreductase (A-specific) | NADH + H+ + 12-methyl-trans-tridec-2-enoyl-ACP => NAD + 12-methyl-tridecanoyl-ACP | cytosol_0 | 1.3.1.0 | Lelliottia_amnigena_S10_bc10__testmultiplegenomes.RAST.CDS.260 | -
FACOAL170(ISO) | ATP + CoA + fa11 => PPi + AMP + fa11coa | cytosol_0 | 6.2.1.3 | Lelliottia_amnigena_S10_bc10__testmultiplegenomes.RAST.CDS.501 or Lelliottia_amnigena_S10_bc10__testmultiplegenomes.RAST.CDS.5042 or Lelliottia_amnigena_S10_bc10__testmultiplegenomes.RAST.CDS.500 | -
4-methyl-3-hydroxy-hexanoyl-ACP hydro-lyase | 4-methyl-3-hydroxy-hexanoyl-ACP <=> H2O + 4-methyl-trans-hex-2-enoyl-ACP | cytosol_0 | 4.2.1.0 | Lelliottia_amnigena_S10_bc10__testmultiplegenomes.RAST.CDS.3721 or Lelliottia_amnigena_S10_bc10__testmultiplegenomes.RAST.CDS.4545 | -
4-methyl-trans-hex-2-enoyl-ACP:NAD+ oxidoreductase (A-specific) | NADH + H+ + 4-methyl-trans-hex-2-enoyl-ACP => NAD + 4-methyl-hexanoyl-ACP | cytosol_0 | 1.3.1.0 | Lelliottia_amnigena_S10_bc10__testmultiplegenomes.RAST.CDS.260 | -
stearoyl-lipoteichoic acid synthesis (n=24), linked, N-acetylglucosamine substituted | 24 UDP-N-acetylglucosamine + Stearoyllipoteichoic acid (n=24), linked, unsubstituted <=> 24 UDP + Stearoyllipoteichoic acid (n=24), linked, N-acetyl-D-glucosamine | cytosol_0 | 2.7.8.- | Lelliottia_amnigena_S10_bc10__testmultiplegenomes.RAST.CDS.2644 or Lelliottia_amnigena_S10_bc10__testmultiplegenomes.RAST.CDS.2645 | -
FACOAL150(ISO) | ATP + CoA + fa3 => PPi + AMP + fa3coa | cytosol_0 | 6.2.1.3 | Lelliottia_amnigena_S10_bc10__testmultiplegenomes.RAST.CDS.500 or Lelliottia_amnigena_S10_bc10__testmultiplegenomes.RAST.CDS.501 or Lelliottia_amnigena_S10_bc10__testmultiplegenomes.RAST.CDS.5042 | -
isohexadecanoyl-lipoteichoic acid synthesis (n=24), linked, N-acetylglucosamine substituted | 24 UDP-N-acetylglucosamine + Isohexadecanoyllipoteichoic acid (n=24), linked, unsubstituted <=> 24 UDP + Isohexadecanoyllipoteichoic acid (n=24), linked, N-acetyl-D-glucosamine | cytosol_0 | 2.7.8.- | Lelliottia_amnigena_S10_bc10__testmultiplegenomes.RAST.CDS.2644 or Lelliottia_amnigena_S10_bc10__testmultiplegenomes.RAST.CDS.2645 | -
Lysophospholipase L2 (2-acylglycerophosphotidate, n-C14:1) | H2O + 2-tetradec-7-enoyl-sn-glycerol 3-phosphate => 2 H+ + Glycerol-3-phosphate + tetradecenoate | cytosol_0 | 3.1.1.5 | Lelliottia_amnigena_S10_bc10__testmultiplegenomes.RAST.CDS.2604 | -
murein D,D-endopeptidase (murein4px4px4p) (periplasm) | H2O + three disacharide linked murein units (tetrapeptide crosslinked tetrapeptide (A2pm->D-ala) & tetrapeptide corsslinked tetrapeptide (A2pm->D-ala)) (middle of chain) <=> three disacharide linked murein units (tetrapeptide crosslinked tetrapeptide (A2pm->D-ala), one uncrosslinked tetrapaptide) (middle of chain) | cytosol_0 | - | Lelliottia_amnigena_S10_bc10__testmultiplegenomes.RAST.CDS.4185 or Lelliottia_amnigena_S10_bc10__testmultiplegenomes.RAST.CDS.2178 or Lelliottia_amnigena_S10_bc10__testmultiplegenomes.RAST.CDS.875 or Lelliottia_amnigena_S10_bc10__testmultiplegenomes.RAST.CDS.4393 or Lelliottia_amnigena_S10_bc10__testmultiplegenomes.RAST.CDS.4392 or Lelliottia_amnigena_S10_bc10__testmultiplegenomes.RAST.CDS.874 | -
diacylglycerol kinase (n-C12:0) | ATP + 1,2-Diacyl-sn-glycerol didodecanoyl => ADP + 1,2-didodecanoyl-sn-glycerol 3-phosphate | cytosol_0 | 2.7.1.107 | Lelliottia_amnigena_S10_bc10__testmultiplegenomes.RAST.CDS.3152 | -
CDP-diacylglycerol synthetase (n-C12:0) | CTP + 1,2-didodecanoyl-sn-glycerol 3-phosphate => PPi + H+ + CDP-1,2-didodecanoylglycerol | cytosol_0 | 2.7.7.41 | Lelliottia_amnigena_S10_bc10__testmultiplegenomes.RAST.CDS.3716 | -
CDP-Diacylglycerol pyrophostatase (n-C12:0) | H2O + CDP-1,2-didodecanoylglycerol => CMP + H+ + 1,2-didodecanoyl-sn-glycerol 3-phosphate | cytosol_0 | 3.6.1.26 | Lelliottia_amnigena_S10_bc10__testmultiplegenomes.RAST.CDS.2715 | -
FMNH2-dependent monooxygenase | O2 + FMNH2 + Isethionate => H2O + FMN + H+ + Sulfite + Glycolaldehyde | cytosol_0 | 1.14.14.5 | Lelliottia_amnigena_S10_bc10__testmultiplegenomes.RAST.CDS.4528 | -
nucleoside-triphosphatase (XTP) | H2O + XTP => Phosphate + H+ + XDP | cytosol_0 | 3.6.1.-, 3.6.1.15 | Lelliottia_amnigena_S10_bc10__testmultiplegenomes.RAST.CDS.3527 or Lelliottia_amnigena_S10_bc10__testmultiplegenomes.RAST.CDS.3526 | -
Gp4G hydrolase | H2O + GppppG <=> 2 GDP | cytosol_0 | - | Lelliottia_amnigena_S10_bc10__testmultiplegenomes.RAST.CDS.3584 | -
6 phospho beta D glucosyl 1 4 D glucose 6 phosphoglucohydrolase | H2O + cellobiose 6-phoshate => D-Glucose + D-glucose-6-phosphate | cytosol_0 | 3.2.1.86 | Lelliottia_amnigena_S10_bc10__testmultiplegenomes.RAST.CDS.1336 or Lelliottia_amnigena_S10_bc10__testmultiplegenomes.RAST.CDS.2599 or Lelliottia_amnigena_S10_bc10__testmultiplegenomes.RAST.CDS.4361 or Lelliottia_amnigena_S10_bc10__testmultiplegenomes.RAST.CDS.1023 or Lelliottia_amnigena_S10_bc10__testmultiplegenomes.RAST.CDS.1670 or Lelliottia_amnigena_S10_bc10__testmultiplegenomes.RAST.CDS.1844 or Lelliottia_amnigena_S10_bc10__testmultiplegenomes.RAST.CDS.1843 or Lelliottia_amnigena_S10_bc10__testmultiplegenomes.RAST.CDS.2897 | -
8-methyl-trans-non-2-enoyl-ACP:NAD+ oxidoreductase (A-specific) | NADH + H+ + 8-methyl-trans-non-2-enoyl-ACP => NAD + 8-methyl-nonanoyl-ACP | cytosol_0 | 1.3.1.0 | Lelliottia_amnigena_S10_bc10__testmultiplegenomes.RAST.CDS.260 | -
Undecaprenyl-diphospho-N-acetylmuramoyl-(N-acetylglucosamine)- | ATP + NH3 + Undecaprenyl-diphospho-N-acetylmuramoyl--N-acetylglucosamine-L-ala-D-glu-meso-2-6-diaminopimeloyl-D-ala-D-ala => ADP + Phosphate + H+ + Undecaprenyl-diphospho-N-acetylmuramoyl-(N-acetylglucosamine)-L-alanyl-D-glutaminyl-meso-2,6-diaminopimeloyl-D-alanyl-D-alanine | cytosol_0 | 6.3.1.2 | Lelliottia_amnigena_S10_bc10__testmultiplegenomes.RAST.CDS.2778 | -
rxn04133 | H2O + 5-Hydroxyisourate => CO2 + H+ + Allantoin | cytosol_0 | - | unknown gene | -
3-hydroxyacyl-[acyl-carrier-protein] dehydratase (n-C14:1) | (R)-3-hydroxy-cis-myristol-7-eoyl-[acyl-carrier protein] <=> H2O + trans-3-cis-7-myristoleoyl-[acyl-carrier protein] | cytosol_0 | 4.2.1.61 | Lelliottia_amnigena_S10_bc10__testmultiplegenomes.RAST.CDS.3721 or Lelliottia_amnigena_S10_bc10__testmultiplegenomes.RAST.CDS.4545 | -
Acetamide amidohydrolase | H2O + Acetamide => NH3 + Acetate | cytosol_0 | 3.5.1.4 | Lelliottia_amnigena_S10_bc10__testmultiplegenomes.RAST.CDS.4176 or Lelliottia_amnigena_S10_bc10__testmultiplegenomes.RAST.CDS.4177 or Lelliottia_amnigena_S10_bc10__testmultiplegenomes.RAST.CDS.3767 | -
myristoyl-lipoteichoic acid synthesis (n=24), linked, N-acetylglucosamine substituted | 24 UDP-N-acetylglucosamine + Myristoyllipoteichoic acid (n=24), linked, unsubstituted <=> 24 UDP + Myristoyllipoteichoic acid (n=24), linked, N-acetyl-D-glucosamine | cytosol_0 | 2.7.8.- | Lelliottia_amnigena_S10_bc10__testmultiplegenomes.RAST.CDS.2645 or Lelliottia_amnigena_S10_bc10__testmultiplegenomes.RAST.CDS.2644 | -
4-amino-2-methyl-5-phosphomethylpyrimidine synthetase | H2O + NAD + AIR <=> NADH + 2 Formate + 4 H+ + 4-Amino-5-phosphomethyl-2-methylpyrimidine | cytosol_0 | - | Lelliottia_amnigena_S10_bc10__testmultiplegenomes.RAST.CDS.3109 | -
isotetradecanoyl-Diacylglycerol kinase | ATP + 1,2-Diisotetradecanoyl-sn-glycerol <=> ADP + 1,2-diisotetradecanoyl-sn-glycerol 3-phosphate | cytosol_0 | 2.7.1.107 | Lelliottia_amnigena_S10_bc10__testmultiplegenomes.RAST.CDS.3152 | -
isotetradecanoyl-phosphatidate cytidylyltransferase | CTP + 1,2-diisotetradecanoyl-sn-glycerol 3-phosphate => PPi + H+ + CDP-1,2-diisotetradecanoylglycerol | cytosol_0 | 2.7.7.41 | Lelliottia_amnigena_S10_bc10__testmultiplegenomes.RAST.CDS.3716 | -
isotetradecanoyl-lipoteichoic acid synthesis (n=24), linked, N-acetylglucosamine substituted | 24 UDP-N-acetylglucosamine + Isotetradecanoyllipoteichoic acid (n=24), linked, unsubstituted <=> 24 UDP + Isotetradecanoyllipoteichoic acid (n=24), linked, N-acetyl-D-glucosamine | cytosol_0 | 2.7.8.- | Lelliottia_amnigena_S10_bc10__testmultiplegenomes.RAST.CDS.2645 or Lelliottia_amnigena_S10_bc10__testmultiplegenomes.RAST.CDS.2644 | -
polyphosphate kinase | ATP + PPi + H+ <=> ADP + Triphosphate | cytosol_0 | 2.7.4.1 | Lelliottia_amnigena_S10_bc10__testmultiplegenomes.RAST.CDS.1339 | -
Triphosphate phosphohydrolase | H2O + Triphosphate => Phosphate + PPi + 2 H+ | cytosol_0 | 3.6.1.1, 3.6.1.25 | Lelliottia_amnigena_S10_bc10__testmultiplegenomes.RAST.CDS.2037 | -
adenylate kinase (Inorganic triphosphate) | AMP + Triphosphate <=> ADP + PPi | cytosol_0 | - | Lelliottia_amnigena_S10_bc10__testmultiplegenomes.RAST.CDS.3967 | -
rxn42230_c0 | 2 ATP + Reduced-Flavoproteins + 2 Cbi(II) <=> 3 H+ + 2 Triphosphate + 2 Adenosyl cobinamide + Oxidized-Flavoproteins | cytosol_0 | 2.5.1.17 | Lelliottia_amnigena_S10_bc10__testmultiplegenomes.RAST.CDS.292 | -
Nucleoside triphosphate pyrophosphorylase (dttp) | H2O + TTP => PPi + 2 H+ + dTMP | cytosol_0 | 3.6.1.- | Lelliottia_amnigena_S10_bc10__testmultiplegenomes.RAST.CDS.1728 | -
diacylglycerol kinase (n-C14:0) | ATP + 1,2-Diacyl-sn-glycerol ditetradecanoyl => ADP + 1,2-ditetradecanoyl-sn-glycerol 3-phosphate | cytosol_0 | 2.7.1.107 | Lelliottia_amnigena_S10_bc10__testmultiplegenomes.RAST.CDS.3152 | -
(S)-2-Aceto-2-hydroxybutanoate pyruvate-lyase (carboxylating) | 2-Oxobutyrate + 2-Hydroxyethyl-ThPP <=> TPP + 2-Aceto-2-hydroxybutanoate | cytosol_0 | 2.2.1.6 | (Lelliottia_amnigena_S10_bc10__testmultiplegenomes.RAST.CDS.3612 or Lelliottia_amnigena_S10_bc10__testmultiplegenomes.RAST.CDS.2884 or Lelliottia_amnigena_S10_bc10__testmultiplegenomes.RAST.CDS.2663) and (Lelliottia_amnigena_S10_bc10__testmultiplegenomes.RAST.CDS.3611 or Lelliottia_amnigena_S10_bc10__testmultiplegenomes.RAST.CDS.2665 or Lelliottia_amnigena_S10_bc10__testmultiplegenomes.RAST.CDS.2664 or Lelliottia_amnigena_S10_bc10__testmultiplegenomes.RAST.CDS.2883 or Lelliottia_amnigena_S10_bc10__testmultiplegenomes.RAST.CDS.2882 or Lelliottia_amnigena_S10_bc10__testmultiplegenomes.RAST.CDS.2666) | -
4-(phosphonooxy)threonine:NAD oxidoreductase | NAD + 4-(Phosphonooxy)-threonine => NADH + CO2 + 3-Amino-2-oxopropyl phosphate | cytosol_0 | 1.1.1.262 | Lelliottia_amnigena_S10_bc10__testmultiplegenomes.RAST.CDS.3587 | -
diacylglycerol kinase (n-C16:1) | ATP + 1,2-Diacyl-sn-glycerol dihexadec-9-enoyl => ADP + 1,2-dihexadec-9-enoyl-sn-glycerol 3-phosphate | cytosol_0 | 2.7.1.107 | Lelliottia_amnigena_S10_bc10__testmultiplegenomes.RAST.CDS.3152 | -
CDP-diacylglycerol synthetase (n-C16:1) | CTP + 1,2-dihexadec-9-enoyl-sn-glycerol 3-phosphate => PPi + H+ + CDP-1,2-dihexadec-9-enoylglycerol | cytosol_0 | 2.7.7.41 | Lelliottia_amnigena_S10_bc10__testmultiplegenomes.RAST.CDS.3716 | -
CDP-Diacylglycerol pyrophostatase (n-C16:1) | H2O + CDP-1,2-dihexadec-9-enoylglycerol => CMP + H+ + 1,2-dihexadec-9-enoyl-sn-glycerol 3-phosphate | cytosol_0 | 3.6.1.26 | Lelliottia_amnigena_S10_bc10__testmultiplegenomes.RAST.CDS.2715 | -
4 amino 4 deoxy alpha L arabinopyranosyl ditrans octacis undecaprenyl phosphate lipid IVA 4 amino 4 deoxy beta L arabinopyranosyltransferase | Lipid IV(A) + Undecaprenyl phosphate alpha-L-Ara4N <=> (2Z,6Z,10Z,14Z,18Z,22Z,26Z,30Z,34E,38E)-3,7,11,15,19,23,27,31,35,39,43-undecamethyltetratetraconta-2,6,10,14,18,22,26,30,34,38,42-undecaen-1-yl phosphate + Lipid IIA | cytosol_0 | 2.4.2.43 | Lelliottia_amnigena_S10_bc10__testmultiplegenomes.RAST.CDS.113 or Lelliottia_amnigena_S10_bc10__testmultiplegenomes.RAST.CDS.111 or Lelliottia_amnigena_S10_bc10__testmultiplegenomes.RAST.CDS.112 | -
enterobactin Fe(III) binding (spontaneous) | Enterobactin + fe3 => Fe-enterochlin | extracellular_0 | - | unknown gene | -
enterochelin synthase | 3 (2,3-Dihydroxybenzoyl)adenylate + 3 (L-Seryl)adenylate <=> 6 AMP + 9 H+ + Enterobactin | cytosol_0 | - | Lelliottia_amnigena_S10_bc10__testmultiplegenomes.RAST.CDS.4103 | -
2C methyl D erythritol 2 4 cyclodiphosphate dehydratase | 2-C-methyl-D-erythritol2-4-cyclodiphosphate + NADH + H+ => H2O + NAD + 1-Hydroxy-2-methyl-2-butenyl 4-diphosphate | cytosol_0 | - | unknown gene | -
LPS heptose kinase I (LPS core synthesis) | ATP + heptosyl-heptosyl-kdo2-lipidA => phospho-heptosyl-heptosyl-kdo2-lipidA + 4 H+ + ADP | cytosol_0 | - | unknown gene | -
heptosyltransferase III (LPS core synthesis) | ADP-L-glycero-D-manno-heptose + phospho-heptosyl-heptosyl-kdo2-lipidA <=> ADP + heptosyl-phospho-heptosyl-heptosyl-kdo2-lipidA | cytosol_0 | - | Lelliottia_amnigena_S10_bc10__testmultiplegenomes.RAST.CDS.2992 | -
LPS heptose kinase II (LPS core synthesis) | ATP + heptosyl-phospho-heptosyl-heptosyl-kdo2-lipidA => H+ + ADP + phospho-heptosyl-phospho-heptosyl-heptosyl-kdo2-lipidA | cytosol_0 | - | unknown gene | -
3-deoxy-D-manno-octulosonic acid transferase III (LPS core biosynthesis) | phospho-heptosyl-phospho-heptosyl-heptosyl-kdo2-lipidA + CMP-KDO => CMP + H+ + kdo-phospho-heptosyl-phospho-heptosyl-heptosyl-kdo2-lipidA | cytosol_0 | - | unknown gene | -
rhamnosyltransferase I (LPS core biosynthesis) | 4 H+ + kdo-phospho-heptosyl-phospho-heptosyl-heptosyl-kdo2-lipidA + dTDP-rhamnose => inner core oligosaccharide lipid A + dTDP | cytosol_0 | - | unknown gene | -
glucosyltransferase I (LPS core synthesis) | inner core oligosaccharide lipid A + UDP-glucose => UDP + glucosyl-inner core oligosaccharide lipid A + 4 H+ | cytosol_0 | - | unknown gene | -
galactosyltransferase I (LPS core synthesis) | UDP-glucose + glucosyl-inner core oligosaccharide lipid A => UDP + galactosyl-glucosyl-inner core oligosaccharide lipid A | cytosol_0 | - | unknown gene | -
glucosyltransferase II (LPS core synthesis) | UDP-glucose + galactosyl-glucosyl-inner core oligosaccharide lipid A => UDP + glucosyl-galactosyl-glucosyl-inner core oligosaccharide lipid A | cytosol_0 | - | unknown gene | -
glucosyltransferase III (LPS core synthesis) | glucosyl-galactosyl-glucosyl-inner core oligosaccharide lipid A + UDP-glucose => UDP + glucosyl-glucosyl-galactosyl-glucosyl-inner core oligosaccharide lipid A | cytosol_0 | - | unknown gene | -
heptosyltransferase IV (LPS core synthesis) | ADP-L-glycero-D-manno-heptose + glucosyl-glucosyl-galactosyl-glucosyl-inner core oligosaccharide lipid A => core oligosaccharide lipid A + ADP | cytosol_0 | - | unknown gene | -
pyruvate ferredoxin oxidoreductase | CO2 + Acetyl-CoA + H+ + Reducedferredoxin => CoA + Pyruvate + Oxidizedferredoxin | cytosol_0 | 1.2.7.1 | Lelliottia_amnigena_S10_bc10__testmultiplegenomes.RAST.CDS.205 or Lelliottia_amnigena_S10_bc10__testmultiplegenomes.RAST.CDS.204 | -
hydrogen ferredoxin oxidoreductase | 2 H+ + 2 Reducedferredoxin <=> 2 Oxidizedferredoxin + H2 | cytosol_0 | 1.12.7.2, 1.12.99.- | Lelliottia_amnigena_S10_bc10__testmultiplegenomes.RAST.CDS.3995 or Lelliottia_amnigena_S10_bc10__testmultiplegenomes.RAST.CDS.3577 or Lelliottia_amnigena_S10_bc10__testmultiplegenomes.RAST.CDS.3576 or Lelliottia_amnigena_S10_bc10__testmultiplegenomes.RAST.CDS.4427 or Lelliottia_amnigena_S10_bc10__testmultiplegenomes.RAST.CDS.4424 | -
Ferredoxin:NADP+ oxidoreductase | NADPH + 2 Oxidizedferredoxin => NADP + H+ + 2 Reducedferredoxin | cytosol_0 | 1.18.1.2 | Lelliottia_amnigena_S10_bc10__testmultiplegenomes.RAST.CDS.2709 | -
Ferredoxin:NADP+ oxidoreductase | NADP + H+ + Reducedferredoxin => NADPH + Oxidizedferredoxin | cytosol_0 | 1.18.1.2 | Lelliottia_amnigena_S10_bc10__testmultiplegenomes.RAST.CDS.2709 | -
biotin-carboxyl-carrier-protein:carbon-dioxide ligase (ADP-forming) | ATP + H2CO3 + Holo-[carboxylase] => ADP + Phosphate + H+ + Carboxybiotin-carboxyl-carrier protein | cytosol_0 | 6.3.4.14 | Lelliottia_amnigena_S10_bc10__testmultiplegenomes.RAST.CDS.2269 and (Lelliottia_amnigena_S10_bc10__testmultiplegenomes.RAST.CDS.2573 or Lelliottia_amnigena_S10_bc10__testmultiplegenomes.RAST.CDS.2572 or Lelliottia_amnigena_S10_bc10__testmultiplegenomes.RAST.CDS.2574) and Lelliottia_amnigena_S10_bc10__testmultiplegenomes.RAST.CDS.2268 | -
Acetyl-CoA:carbon-dioxide ligase (ADP-forming) | Acetyl-CoA + Carboxybiotin-carboxyl-carrier protein => Malonyl-CoA + Holo-[carboxylase] | cytosol_0 | 6.4.1.2 | Lelliottia_amnigena_S10_bc10__testmultiplegenomes.RAST.CDS.3727 and Lelliottia_amnigena_S10_bc10__testmultiplegenomes.RAST.CDS.1201 | -
reduced riboflavin NAD plus oxidoreductase | NADH + 2 H+ + Riboflavin <=> NAD + Reduced riboflavin | cytosol_0 | 1.5.1.30, 1.5.1.41 | Lelliottia_amnigena_S10_bc10__testmultiplegenomes.RAST.CDS.2582 | -
reduced-riboflavin:NADP+ oxidoreductase | NADP + Reduced riboflavin <=> NADPH + 2 H+ + Riboflavin | cytosol_0 | 1.5.1.30, 1.5.1.41 | Lelliottia_amnigena_S10_bc10__testmultiplegenomes.RAST.CDS.2582 | -